MapMan bin: Lipid metabolism > lipid degradation > glycerol metabolism > glycerol kinase
Species: Actinidia chinensis
Database: MapMan bin assignment (PLAZA 5.0)
Identifier: 5.7.4.2
Parent bin: Lipid metabolism > lipid degradation > glycerol metabolism

Genes assigned to this bin (3):
- Actinidia01729
- Actinidia03225
- Actinidia18218
